One subsystem of EMBL GEMs Winogradskyella jejuensis DSM 25330, a genome-scale metabolic model of Winogradskyella jejuensis DSM 25330: 6 reactions and 6 genes.
The model file names no subsystems; reactions are grouped by the subsystem or pathway that their identifiers have in BiGG, VMH, KEGG or MetaCyc, so a group may be only a fragment of its pathway.

reaction | equation | compartment | EC | gene rule | PMID
Sedoheptulose 1,7-bisphosphate D-glyceraldehyde-3-phosphate-lyase | Sedoheptulose 1,7-bisphosphate <-> Dihydroxyacetone phosphate + D-Erythrose 4-phosphate | cytosol | 4.1.2.13 | WP_073082712.1 | -
Transaldolase | Glyceraldehyde 3-phosphate + Sedoheptulose 7-phosphate <-> D-Erythrose 4-phosphate + D-Fructose 6-phosphate | cytosol | 2.2.1.2 | WP_073086107.1 | -
Transketolase | D-Erythrose 4-phosphate + D-Xylulose 5-phosphate <-> D-Fructose 6-phosphate + Glyceraldehyde 3-phosphate | cytosol | 2.2.1.1 | WP_073081348.1 and WP_073081354.1 | -
Transketolase | Alpha-D-Ribose 5-phosphate + D-Xylulose 5-phosphate <-> Glyceraldehyde 3-phosphate + Sedoheptulose 7-phosphate | cytosol | 2.2.1.1 | WP_073081348.1 and WP_073081354.1 | -
Ribose-5-phosphate isomerase | Alpha-D-Ribose 5-phosphate <-> D-Ribulose 5-phosphate | cytosol | 5.3.1.6 | WP_073083895.1 | -
Ribulose 5-phosphate 3-epimerase | D-Ribulose 5-phosphate <-> D-Xylulose 5-phosphate | cytosol | 5.1.3.1 | WP_073082728.1 | -

Subsystem: Pentose phosphate pathway